Pyruvate fermentation in Kitasatospora griseola

Class: Fermentation. Proteins placed by automatic annotation (unreviewed entries).

Sub-pathway: formate from pyruvate
Step 1 of 1: formate C-acetyltransferase (EC 2.3.1.54). Genes: TR51_23935 (A0A0D0NSZ3)
  formate + acetyl-CoA = pyruvate + CoA [RHEA:11844]
